A KEGG organism pathway
Organism: Amycolatopsis mediterranei S699 (Prokaryotes > Bacteria > Actinomycetota > Amycolatopsis)
Derived from the reference map by orthology, which does not show that the pathway is active here.

Reaction sequence 1 (genes listed for only part of it)
Step 1: Malonyl-CoA => 2-Hydroxy-5-methyl-1-naphthoate. Reaction R11125. No gene is listed for this step.
Step 2: 2-Hydroxy-5-methyl-1-naphthoate => 2,7-Dihydroxy-5-methyl-1-naphthoate. 2-Hydroxy-5-methyl-1-naphthoate + 2 Reduced ferredoxin + 2 H+ + Oxygen <=> 2,7-Dihydroxy-5-methyl-1-naphthoate + 2 Oxidized ferredoxin + H2O (R10796, EC 1.14.15.31). Catalysed by 2-hydroxy-5-methyl-1-naphthoate 7-hydroxylase: AMES_7228.
Step 3: 2,7-Dihydroxy-5-methyl-1-naphthoate => 2-Hydroxy-7-methoxy-5-methyl-1-naphthoate. S-Adenosyl-L-methionine + 2,7-Dihydroxy-5-methyl-1-naphthoate <=> S-Adenosyl-L-homocysteine + 2-Hydroxy-7-methoxy-5-methyl-1-naphthoate (R10963, EC 2.1.1.303). Catalysed by 2,7-dihydroxy-5-methyl-1-naphthoate 7-O-methyltransferase: AMES_3195.
Step 4: 2-Hydroxy-7-methoxy-5-methyl-1-naphthoate => 2-Hydroxy-7-methoxy-5-methyl-1-naphthoyl-CoA. Reaction R10771. No gene is listed for this step.

Further reactions
  (S)-beta-Tyrosyl-[pcp] => (S)-3-Chloro-beta-tyrosyl-[pcp]. (S)-beta-Tyrosyl-[pcp] + FADH2 + Cl- + Oxygen + H+ <=> (S)-3-Chloro-beta-tyrosyl-[pcp] + FAD + 2 H2O (R11368, EC 1.14.19.-). Catalysed by flavin reductase: AMES_6757.
  (S)-beta-Tyrosyl-[pcp] <=> 3-(4-Hydroxyphenyl)-3-oxopropanoyl-[pcp] (R11369). Catalysed by PLP-dependent transaminase: AMES_6733.
  (R)-2-Aza-beta-tyrosyl-[pcp] => (R)-2-Aza-3-chloro-beta-tyrosyl-[pcp]. (R)-2-Aza-beta-tyrosyl-[pcp] + FADH2 + Cl- + Oxygen + H+ <=> (R)-2-Aza-3-chloro-beta-tyrosyl-[pcp] + FAD + 2 H2O (R11393, EC 1.14.19.-). Catalysed by flavin reductase: AMES_6757.
  Malonyl-CoA => 3-Hydroxyhexadeca-4,6,8,10,12,14-hexaenoyl-[acp]. 8 Malonyl-CoA + 7 NADPH + 7 H+ + Acyl-carrier protein <=> 3-Hydroxyhexadeca-4,6,8,10,12,14-hexaenoyl-[acp] + 8 CoA + 8 CO2 + 6 H2O + 7 NADP+ (R11435). Catalysed by enediyne polyketide synthase: AMES_6759.
  3-Hydroxyhexadeca-4,6,8,10,12,14-hexaenoyl-[acp] => 1,3,5,7,9,11,13-Pentadecaheptaene. 3-Hydroxyhexadeca-4,6,8,10,12,14-hexaenoyl-[acp] <=> 1,3,5,7,9,11,13-Pentadecaheptaene + CO2 + Acyl-carrier protein (R11436). Catalysed by enediyne core biosynthesis thioesterase: AMES_6758.

Other genes on the map
  AMES_4260: epocide hydrolase domain-containing protein [K21159]
  AMES_4283: microsomal epoxide hydrolase [K21159]
  AMES_6747: microsomal epoxide hydrolase [K21159]
  AMES_3144: microsomal epoxide hydrolase [K21159]
  AMES_3889: epoxide hydrolase [K21159]
  AMES_6122: microsomal epoxide hydrolase [K21159]
  AMES_5479: epoxide hydrolase [K21159]
  AMES_6768: hypothetical protein [K21160]
  AMES_6767: enediyne biosynthesis protein [K21161]
  AMES_6766: ASPIC/UnbV domain-containing protein [K21162]
  AMES_6765: hypothetical protein [K21163]
  AMES_6764: cytochrome P450 [K21164]
  AMES_6763: hypothetical protein [K21165]
  AMES_6762: oxidoreductase [K21166]
  AMES_6760: wyosine base formation [K21167]

Name of this pathway: Biosynthesis of enediyne antibiotics - Amycolatopsis mediterranei S699
KEGG pathway amm01059
Class: Metabolism > Metabolism of terpenoids and polyketides

Modules complete in this genome
  9-membered enediyne core biosynthesis, malonyl-CoA => 3-hydroxyhexadeca-4,6,8,10,12,14-hexaenoyl-ACP => 9-membered enediyne core (M00824)
